Peptidoglycan biosynthesis in Micromonospora halophytica

Class: Cell wall biogenesis. Proteins placed by automatic annotation (unreviewed entries).

Member: D-alanine--D-alanine ligase (EC 6.3.2.4). Genes: ddl (GA0070560_105178, A0A1C5HPF1), ddl (GA0070560_11193, A0A1C5IHS6)
  2 D-alanine + ATP = D-alanyl-D-alanine + ADP + phosphate + H(+) [RHEA:11224]
Member: UDP-N-acetylmuramate dehydrogenase (EC 1.3.1.98). Genes: murB (GA0070560_101522, A0A1C5GQF5)
  UDP-N-acetyl-alpha-D-muramate + NADP(+) = UDP-N-acetyl-3-O-(1-carboxyvinyl)-alpha-D-glucosamine + NADPH + H(+) [RHEA:12248]
Member: UDP-N-acetylmuramoyl-L-alanine--D-glutamate ligase (EC 6.3.2.9); UDP-N-acetylmuramoyl-L-alanine--L-glutamate ligase (EC 6.3.2.53). Genes: murD2 (GA0070560_12536, A0A1C5J9U0)
  UDP-N-acetyl-alpha-D-muramoyl-L-alanine + D-glutamate + ATP = UDP-N-acetyl-alpha-D-muramoyl-L-alanyl-D-glutamate + ADP + phosphate + H(+) [RHEA:16429]
  UDP-N-acetyl-alpha-D-muramoyl-L-alanine + L-glutamate + ATP = UDP-N-acetyl-alpha-D-muramoyl-L-alanyl-L-glutamate + ADP + phosphate + H(+) [RHEA:58816]
Member: UDP-N-acetylglucosamine 1-carboxyvinyltransferase (EC 2.5.1.7). Genes: murA (GA0070560_1018, A0A1C5GIX8), murA (GA0070560_102274, A0A1C5GXR8)
  phosphoenolpyruvate + UDP-N-acetyl-alpha-D-glucosamine = UDP-N-acetyl-3-O-(1-carboxyvinyl)-alpha-D-glucosamine + phosphate [RHEA:18681]
Member: UDP-N-acetylmuramate--L-alanine ligase (EC 6.3.2.8). Genes: murC (GA0070560_102148, A0A1C5GVR1)
  UDP-N-acetyl-alpha-D-muramate + L-alanine + ATP = UDP-N-acetyl-alpha-D-muramoyl-L-alanine + ADP + phosphate + H(+) [RHEA:23372]
Member: UDP-N-acetylmuramoyl-L-alanyl-D-glutamate--2,6-diaminopimelate ligase (EC 6.3.2.13). Genes: murE (GA0070560_102153, A0A1C5GV83)
  UDP-N-acetyl-alpha-D-muramoyl-L-alanyl-D-glutamate + meso-2,6-diaminopimelate + ATP = UDP-N-acetyl-alpha-D-muramoyl-L-alanyl-gamma-D-glutamyl-meso-2,6-diaminopimelate + ADP + phosphate + H(+) [RHEA:23676]
Member: UDP-N-acetylmuramoyl-tripeptide--D-alanyl-D-alanine ligase (EC 6.3.2.10). Genes: murF (GA0070560_102152, A0A1C5GV96)
  D-alanyl-D-alanine + UDP-N-acetyl-alpha-D-muramoyl-L-alanyl-gamma-D-glutamyl-meso-2,6-diaminopimelate + ATP = UDP-N-acetyl-alpha-D-muramoyl-L-alanyl-gamma-D-glutamyl-meso-2,6-diaminopimeloyl-D-alanyl-D-alanine + ADP + phosphate + H(+) [RHEA:28374]
Member: phospho-N-acetylmuramoyl-pentapeptide-transferase (EC 2.7.8.13). Genes: mraY (GA0070560_102151, A0A1C5GV94)
  UDP-N-acetyl-alpha-D-muramoyl-L-alanyl-gamma-D-glutamyl-meso-2,6-diaminopimeloyl-D-alanyl-D-alanine + di-trans,octa-cis-undecaprenyl phosphate = di-trans,octa-cis-undecaprenyl diphospho-N-acetyl-alpha-D-muramoyl-L-alanyl-D-glutamyl-meso-2,6-diaminopimeloyl-D-alanyl-D-alanine + UMP [RHEA:28386]
Member: undecaprenyldiphospho-muramoylpentapeptide beta-N-acetylglucosaminyltransferase (EC 2.4.1.227). Genes: murG (GA0070560_102149, A0A1C5GVD5)
  di-trans,octa-cis-undecaprenyl diphospho-N-acetyl-alpha-D-muramoyl-L-alanyl-D-glutamyl-meso-2,6-diaminopimeloyl-D-alanyl-D-alanine + UDP-N-acetyl-alpha-D-glucosamine = di-trans,octa-cis-undecaprenyl diphospho-[N-acetyl-alpha-D-glucosaminyl-(1->4)]-N-acetyl-alpha-D-muramoyl-L-alanyl-D-glutamyl-meso-2,6-diaminopimeloyl-D-alanyl-D-alanine + UDP + H(+) [RHEA:31227]
Member: lipid II isoglutaminyl synthase (glutamine-hydrolyzing) (EC 6.3.5.13); glutaminase (EC 3.5.1.2). Genes: gatD (GA0070560_102159, A0A1C5GVG3)
  beta-D-GlcNAc-(1->4)-Mur2Ac(oyl-L-Ala-gamma-D-Glu-L-Lys-D-Ala-D-Ala)-di-trans,octa-cis-undecaprenyl diphosphate + L-glutamine + ATP + H2O = beta-D-GlcNAc-(1->4)-Mur2Ac(oyl-L-Ala-D-isoglutaminyl-L-Lys-D-Ala-D-Ala)-di-trans,octa-cis-undecaprenyl diphosphate + L-glutamate + ADP + phosphate + H(+) [RHEA:57928]
  L-glutamine + H2O = L-glutamate + NH4(+) [RHEA:15889]
Member: lipid II isoglutaminyl synthase (glutamine-hydrolyzing) (EC 6.3.5.13). Genes: murT (GA0070560_102158, A0A1C5GVC2)
  beta-D-GlcNAc-(1->4)-Mur2Ac(oyl-L-Ala-gamma-D-Glu-L-Lys-D-Ala-D-Ala)-di-trans,octa-cis-undecaprenyl diphosphate + L-glutamine + ATP + H2O = beta-D-GlcNAc-(1->4)-Mur2Ac(oyl-L-Ala-D-isoglutaminyl-L-Lys-D-Ala-D-Ala)-di-trans,octa-cis-undecaprenyl diphosphate + L-glutamate + ADP + phosphate + H(+) [RHEA:57928]
  beta-D-GlcNAc-(1->4)-Mur2Ac(oyl-L-Ala-gamma-D-Glu-L-Lys-D-Ala-D-Ala)-di-trans,octa-cis-undecaprenyl diphosphate + ATP = beta-D-GlcNAc-(1->4)-Mur2Ac(oyl-L-Ala-gamma-D-O-P-Glu-L-Lys-D-Ala-D-Ala)-di-trans,octa-cis-undecaprenyl diphosphate + ADP [RHEA:59488]
  beta-D-GlcNAc-(1->4)-Mur2Ac(oyl-L-Ala-gamma-D-O-P-Glu-L-Lys-D-Ala-D-Ala)-di-trans,octa-cis-undecaprenyl diphosphate + NH4(+) = beta-D-GlcNAc-(1->4)-Mur2Ac(oyl-L-Ala-D-isoglutaminyl-L-Lys-D-Ala-D-Ala)-di-trans,octa-cis-undecaprenyl diphosphate + phosphate + H(+) [RHEA:57932]
Member: UDP-N-acetyl-alpha-D-muramoyl-L-alanyl-L-glutamate epimerase (EC 5.1.1.23). Genes: murL (GA0070560_12535, A0A1C5J9W4)
  UDP-N-acetyl-alpha-D-muramoyl-L-alanyl-L-glutamate + ATP + H2O = UDP-N-acetyl-alpha-D-muramoyl-L-alanyl-D-glutamate + AMP + diphosphate + H(+) [RHEA:58812]
Other members. Genes: GA0070560_102428 (A0A1C5H0P4), GA0070560_104119 (A0A1C5HFT2), GA0070560_117127 (A0A1C5IXX9), GA0070560_12420 (A0A1C5J8D9), GA0070560_12419 (A0A1C5J984)
